EMBL GEMs Meiothermus rufus DSM 22234: Cell Envelope Biosynthesis
Organism: Meiothermus rufus DSM 22234
100 reactions and 38 genes.
The model file names no subsystems; reactions are grouped by the subsystem or pathway that their identifiers have in BiGG, VMH, KEGG or MetaCyc, so a group may be only a fragment of its pathway.

1. 3-oxoacyl-[acyl-carrier-protein] reductase (n-C4:0) (3OAR40), EC 1.1.1.100
   Acetoacetyl-ACP + H+ + NADPH <-> (3R)-3-Hydroxyacyl-[acyl-carrier protein] + NADP+  (cytosol)
   Genes: WP_027881651.1 or WP_027881947.1 or WP_027882389.1 or WP_027882504.1 or WP_027882804.1

2. 3-hydroxyacyl-[acyl-carrier-protein] dehydratase (n-C4:0) (3HAD40), EC 4.2.1.58
   (3R)-3-Hydroxyacyl-[acyl-carrier protein] -> But-2-enoyl-[acyl-carrier protein] + H2O  (cytosol)
   Genes: WP_027883041.1

3. Enoyl-[acyl-carrier-protein] reductase (NADPH) (n-C4:0) (EAR40y), EC 2.3.1.86
   But-2-enoyl-[acyl-carrier protein] + H+ + NADPH -> Butyryl-ACP (n-C4:0ACP) + NADP+  (cytosol)
   Genes: WP_027883007.1

4. 3-oxoacyl-[acyl-carrier-protein] synthase (n-C6:0) (3OAS60), EC 2.3.1.86
   Butyryl-ACP (n-C4:0ACP) + H+ + Malonyl-[acyl-carrier protein] -> 3-Oxohexanoyl-[acyl-carrier protein] + Acyl carrier protein + CO2  (cytosol)
   Genes: WP_027881976.1 or WP_027882502.1

5. 3-oxoacyl-[acyl-carrier-protein] reductase (n-C6:0) (3OAR60), EC 2.3.1.86
   3-Oxohexanoyl-[acyl-carrier protein] + H+ + NADPH <-> (R)-3-Hydroxyhexanoyl-[acyl-carrier protein] + NADP+  (cytosol)
   Genes: WP_027881651.1 or WP_027881947.1 or WP_027882389.1 or WP_027882504.1 or WP_027882804.1

6. 3-hydroxyacyl-[acyl-carrier-protein] dehydratase (n-C6:0) (3HAD60), EC 4.2.1.59
   (R)-3-Hydroxyhexanoyl-[acyl-carrier protein] -> H2O + Trans-Hex-2-enoyl-[acyl-carrier protein]  (cytosol)
   Genes: WP_027883041.1

7. Enoyl-[acyl-carrier-protein] reductase (NADPH) (n-C6:0) (EAR60y), EC 2.3.1.86
   H+ + NADPH + Trans-Hex-2-enoyl-[acyl-carrier protein] -> Hexanoyl-ACP (n-C6:0ACP) + NADP+  (cytosol)
   Genes: WP_027883007.1

8. 3-oxoacyl-[acyl-carrier-protein] synthase (n-C8:0) (3OAS80), EC 2.3.1.86
   H+ + Hexanoyl-ACP (n-C6:0ACP) + Malonyl-[acyl-carrier protein] -> 3-Oxooctanoyl-[acyl-carrier protein] + Acyl carrier protein + CO2  (cytosol)
   Genes: WP_027881976.1 or WP_027882502.1

9. 3-oxoacyl-[acyl-carrier-protein] reductase (n-C8:0) (3OAR80), EC 2.3.1.86
   3-Oxooctanoyl-[acyl-carrier protein] + H+ + NADPH <-> (R)-3-Hydroxyoctanoyl-[acyl-carrier protein] + NADP+  (cytosol)
   Genes: WP_027881651.1 or WP_027881947.1 or WP_027882389.1 or WP_027882504.1 or WP_027882804.1

10. 3-hydroxyacyl-[acyl-carrier-protein] dehydratase (n-C8:0) (3HAD80), EC 4.2.1.59
   (R)-3-Hydroxyoctanoyl-[acyl-carrier protein] -> H2O + Trans-Oct-2-enoyl-[acyl-carrier protein]  (cytosol)
   Genes: WP_027883041.1

11. Enoyl-[acyl-carrier-protein] reductase (NADPH) (n-C8:0) (EAR80y), EC 2.3.1.86
   H+ + NADPH + Trans-Oct-2-enoyl-[acyl-carrier protein] -> NADP+ + Octanoyl-ACP (n-C8:0ACP)  (cytosol)
   Genes: WP_027883007.1

12. 3-oxoacyl-[acyl-carrier-protein] synthase (n-C10:0) (3OAS100), EC 2.3.1.86
   H+ + Malonyl-[acyl-carrier protein] + Octanoyl-ACP (n-C8:0ACP) -> 3-Oxodecanoyl-[acyl-carrier protein] + Acyl carrier protein + CO2  (cytosol)
   Genes: WP_027881976.1 or WP_027882502.1

13. 3-oxoacyl-[acyl-carrier-protein] reductase (n-C10:0) (3OAR100), EC 2.3.1.86
   3-Oxodecanoyl-[acyl-carrier protein] + H+ + NADPH <-> (R)-3-Hydroxydecanoyl-[acyl-carrier protein] + NADP+  (cytosol)
   Genes: WP_027881651.1 or WP_027881947.1 or WP_027882389.1 or WP_027882504.1 or WP_027882804.1

14. 3-hydroxyacyl-[acyl-carrier-protein] dehydratase (n-C10:0) (3HAD100), EC 4.2.1.59
   (R)-3-Hydroxydecanoyl-[acyl-carrier protein] -> H2O + Trans-Dec-2-enoyl-[acyl-carrier protein]  (cytosol)
   Genes: WP_027883041.1

15. Enoyl-[acyl-carrier-protein] reductase (NADPH) (n-C10:0) (EAR100y), EC 2.3.1.86
   H+ + NADPH + Trans-Dec-2-enoyl-[acyl-carrier protein] -> Decanoyl-ACP (n-C10:0ACP) + NADP+  (cytosol)
   Genes: WP_027883007.1

16. 3-oxoacyl-[acyl-carrier-protein] synthase (n-C12:0) (3OAS120), EC 2.3.1.86
   Decanoyl-ACP (n-C10:0ACP) + H+ + Malonyl-[acyl-carrier protein] -> 3-Oxododecanoyl-[acyl-carrier protein] + Acyl carrier protein + CO2  (cytosol)
   Genes: WP_027881976.1 or WP_027882502.1

17. 3-oxoacyl-[acyl-carrier-protein] reductase (n-C12:0) (3OAR120), EC 2.3.1.86
   3-Oxododecanoyl-[acyl-carrier protein] + H+ + NADPH <-> (R)-3-Hydroxydodecanoyl-[acyl-carrier protein] + NADP+  (cytosol)
   Genes: WP_027881651.1 or WP_027881947.1 or WP_027882389.1 or WP_027882504.1 or WP_027882804.1

18. 3-hydroxyacyl-[acyl-carrier-protein] dehydratase (n-C12:0) (3HAD120), EC 4.2.1.59
   (R)-3-Hydroxydodecanoyl-[acyl-carrier protein] -> H2O + Trans-Dodec-2-enoyl-[acyl-carrier protein]  (cytosol)
   Genes: WP_027883041.1

19. Enoyl-[acyl-carrier-protein] reductase (NADPH) (n-C12:0) (EAR120y), EC 2.3.1.86
   H+ + NADPH + Trans-Dodec-2-enoyl-[acyl-carrier protein] -> Dodecanoyl-ACP (n-C12:0ACP) + NADP+  (cytosol)
   Genes: WP_027883007.1

20. 3-oxoacyl-[acyl-carrier-protein] synthase (n-C14:0) (3OAS140), EC 2.3.1.86
   Dodecanoyl-ACP (n-C12:0ACP) + H+ + Malonyl-[acyl-carrier protein] -> 3-Oxotetradecanoyl-[acyl-carrier protein] + Acyl carrier protein + CO2  (cytosol)
   Genes: WP_027881976.1 or WP_027882502.1

21. 3-oxoacyl-[acyl-carrier-protein] reductase (n-C14:0) (3OAR140), EC 2.3.1.86
   3-Oxotetradecanoyl-[acyl-carrier protein] + H+ + NADPH <-> (R)-3-Hydroxytetradecanoyl-[acyl-carrier protein] + NADP+  (cytosol)
   Genes: WP_027881651.1 or WP_027881947.1 or WP_027882389.1 or WP_027882504.1 or WP_027882804.1

22. 3-hydroxyacyl-[acyl-carrier-protein] dehydratase (n-C14:0) (3HAD140), EC 4.2.1.59
   (R)-3-Hydroxytetradecanoyl-[acyl-carrier protein] -> H2O + Trans-Tetradec-2-enoyl-[acyl-carrier protein]  (cytosol)
   Genes: WP_027883041.1

23. Enoyl-[acyl-carrier-protein] reductase (NADPH) (n-C14:0) (EAR140y), EC 2.3.1.86
   H+ + NADPH + Trans-Tetradec-2-enoyl-[acyl-carrier protein] -> Myristoyl-ACP (n-C14:0ACP) + NADP+  (cytosol)
   Genes: WP_027883007.1

24. 3-oxoacyl-[acyl-carrier-protein] synthase (n-C16:0) (3OAS160), EC 2.3.1.86
   H+ + Malonyl-[acyl-carrier protein] + Myristoyl-ACP (n-C14:0ACP) -> 3-Oxohexadecanoyl-[acyl-carrier protein] + Acyl carrier protein + CO2  (cytosol)
   Genes: WP_027881976.1 or WP_027882502.1

25. 3-oxoacyl-[acyl-carrier-protein] reductase (n-C16:0) (3OAR160), EC 2.3.1.86
   3-Oxohexadecanoyl-[acyl-carrier protein] + H+ + NADPH <-> R-3-hydroxypalmitoyl-[acyl-carrier protein] + NADP+  (cytosol)
   Genes: WP_027881651.1 or WP_027881947.1 or WP_027882389.1 or WP_027882504.1 or WP_027882804.1

26. 3-hydroxyacyl-[acyl-carrier-protein] dehydratase (n-C16:0) (3HAD160), EC 4.2.1.59
   R-3-hydroxypalmitoyl-[acyl-carrier protein] -> H2O + Trans-Hexadec-2-enoyl-[acyl-carrier protein]  (cytosol)
   Genes: WP_027883041.1

27. Enoyl-[acyl-carrier-protein] reductase (NADPH) (n-C16:0) (EAR160y), EC 1.3.1.10
   H+ + NADPH + Trans-Hexadec-2-enoyl-[acyl-carrier protein] -> NADP+ + Palmitoyl-ACP (n-C16:0ACP)  (cytosol)
   Genes: WP_027883007.1

28. 3-oxoacyl-[acyl-carrier-protein] synthase (n-C18:0) (3OAS180), EC 2.3.1.41
   H+ + Malonyl-[acyl-carrier protein] + Palmitoyl-ACP (n-C16:0ACP) -> 3-Oxooctadecanoyl-[acyl-carrier protein] + Acyl carrier protein + CO2  (cytosol)
   Genes: WP_027881976.1 or WP_027882502.1

29. 3-oxoacyl-[acyl-carrier-protein] reductase (n-C18:0) (3OAR180), EC 1.1.1.100
   3-Oxooctadecanoyl-[acyl-carrier protein] + H+ + NADPH <-> (R)-3-Hydroxyoctadecanoyl-[acyl-carrier protein] + NADP+  (cytosol)
   Genes: WP_027881651.1 or WP_027881947.1 or WP_027882389.1 or WP_027882504.1 or WP_027882804.1

30. 3-hydroxyacyl-[acyl-carrier-protein] dehydratase (n-C18:0) (3HAD180), EC 4.2.1.61
   (R)-3-Hydroxyoctadecanoyl-[acyl-carrier protein] -> H2O + Trans-octadec-2-enoyl-[acyl-carrier protein]  (cytosol)
   Genes: WP_027883041.1

31. Enoyl-[acyl-carrier-protein] reductase (NADPH) (n-C18:0) (EAR180y), EC 1.3.1.10
   H+ + NADPH + Trans-octadec-2-enoyl-[acyl-carrier protein] -> NADP+ + Octadecanoyl-ACP (n-C18:0ACP)  (cytosol)
   Genes: WP_027883007.1

32. Acyl-[acyl-carrier-protein] synthetase (n-C14:0) (AACPS1), EC 6.2.1.20
   Acyl carrier protein + ATP + Tetradecanoate (n-C14:0) -> AMP + Myristoyl-ACP (n-C14:0ACP) + Diphosphate  (cytosol)
   Genes: WP_027882260.1

33. Acyl-[acyl-carrier-protein] synthetase  (n-C14:1) (AACPS2), EC 6.2.1.20
   Acyl carrier protein + ATP + Tetradecenoate (n-C14:1) -> AMP + Diphosphate + Cis-tetradec-7-enoyl-[acyl-carrier protein] (n-C14:1)  (cytosol)
   Genes: WP_027882260.1

34. 3-oxoacyl-[acyl-carrier-protein] synthase (n-C16:1) (3OAS161), EC 2.3.1.41
   H+ + Malonyl-[acyl-carrier protein] + Cis-tetradec-7-enoyl-[acyl-carrier protein] (n-C14:1) -> 3-oxo-cis-palm-9-eoyl-[acyl-carrier protein] + Acyl carrier protein + CO2  (cytosol)
   Genes: WP_027881976.1 or WP_027882502.1

35. 3-oxoacyl-[acyl-carrier-protein] reductase (n-C16:1) (3OAR161), EC 1.1.1.100
   3-oxo-cis-palm-9-eoyl-[acyl-carrier protein] + H+ + NADPH -> (R)-3-hydroxy-cis-palm-9-eoyl-[acyl-carrier protein] + NADP+  (cytosol)
   Genes: WP_027881651.1 or WP_027881947.1 or WP_027882389.1 or WP_027882504.1 or WP_027882804.1

36. 3-hydroxyacyl-[acyl-carrier-protein] dehydratase (n-C16:1) (3HAD161), EC 4.2.1.61
   (R)-3-hydroxy-cis-palm-9-eoyl-[acyl-carrier protein] -> H2O + Trans-3-cis-9-palmitoleoyl-[acyl-carrier protein]  (cytosol)
   Genes: WP_027883041.1

37. Enoyl-[acyl-carrier-protein] reductase (NADPH) (n-C16:1) (EAR161y), EC 1.3.1.10
   H+ + NADPH + Trans-3-cis-9-palmitoleoyl-[acyl-carrier protein] -> Cis-hexadec-9-enoyl-[acyl-carrier protein] (n-C16:1) + NADP+  (cytosol)
   Genes: WP_027883007.1

38. 3-oxoacyl-[acyl-carrier-protein] synthase (n-C18:1) (3OAS181), EC 2.3.1.179
   H+ + Cis-hexadec-9-enoyl-[acyl-carrier protein] (n-C16:1) + Malonyl-[acyl-carrier protein] -> 3-oxo-cis-vacc-11-enoyl-[acyl-carrier protein] + Acyl carrier protein + CO2  (cytosol)
   Genes: WP_027881976.1 or WP_027882502.1

39. 3-oxoacyl-[acyl-carrier-protein] reductase (n-C18:1) (3OAR181), EC 1.1.1.100
   3-oxo-cis-vacc-11-enoyl-[acyl-carrier protein] + H+ + NADPH -> (R)-3-hydroxy-cis-vacc-11-enoyl-[acyl-carrier protein] + NADP+  (cytosol)
   Genes: WP_027881651.1 or WP_027881947.1 or WP_027882389.1 or WP_027882504.1 or WP_027882804.1

40. 3-hydroxyacyl-[acyl-carrier-protein] dehydratase (n-C18:1) (3HAD181), EC 4.2.1.61
   (R)-3-hydroxy-cis-vacc-11-enoyl-[acyl-carrier protein] -> H2O + Trans-3-cis-11-vacceoyl-[acyl-carrier protein]  (cytosol)
   Genes: WP_027883041.1

41. Enoyl-[acyl-carrier-protein] reductase (NADPH) (n-C18:1) (EAR181y), EC 1.3.1.10
   H+ + NADPH + Trans-3-cis-11-vacceoyl-[acyl-carrier protein] -> NADP+ + Cis-octadec-11-enoyl-[acyl-carrier protein] (n-C18:1)  (cytosol)
   Genes: WP_027883007.1

42. Acyl-[acyl-carrier-protein] synthetase  (n-C16:0) (AACPS3), EC 6.2.1.20
   Acyl carrier protein + ATP + Hexadecanoate (n-C16:0) -> AMP + Palmitoyl-ACP (n-C16:0ACP) + Diphosphate  (cytosol)
   Genes: WP_027882260.1

43. Acyl-[acyl-carrier-protein] synthetase  (n-C16:1) (AACPS4)
   Acyl carrier protein + ATP + Hexadecenoate (n-C16:1) -> AMP + Cis-hexadec-9-enoyl-[acyl-carrier protein] (n-C16:1) + Diphosphate  (cytosol)
   Genes: WP_027882260.1

44. Acyl-[acyl-carrier-protein] synthetase  (n-C18:1) (AACPS5)
   Acyl carrier protein + ATP + Octadecenoate (n-C18:1) -> AMP + Cis-octadec-11-enoyl-[acyl-carrier protein] (n-C18:1) + Diphosphate  (cytosol)
   Genes: WP_027882260.1

45. Acyl-[acyl-carrier-protein] synthetase  (n-C18:0) (AACPS6), EC 6.2.1.20
   Acyl carrier protein + ATP + Octadecanoate (n-C18:0) -> AMP + Octadecanoyl-ACP (n-C18:0ACP) + Diphosphate  (cytosol)
   Genes: WP_027882260.1

46. Acyl-[acyl-carrier-protein] synthetase  (n-C12:0) (AACPS7), EC 6.2.1.
   Acyl carrier protein + ATP + Dodecanoate (n-C12:0) -> AMP + Dodecanoyl-ACP (n-C12:0ACP) + Diphosphate  (cytosol)
   Genes: WP_027882260.1

47. Acyl-[acyl-carrier-protein] synthetase  (n-C10:0) (AACPS8), EC 6.2.1.20
   Acyl carrier protein + ATP + Decanoate (n-C10:0) -> AMP + Decanoyl-ACP (n-C10:0ACP) + Diphosphate  (cytosol)
   Genes: WP_027882260.1

48. Acyl-[acyl-carrier-protein] synthetase  (n-C8:0) (AACPS9), EC 6.2.1.
   Acyl carrier protein + ATP + Octanoate (n-C8:0) -> AMP + Octanoyl-ACP (n-C8:0ACP) + Diphosphate  (cytosol)
   Genes: WP_027882260.1

49. Trans-2-decenoyl-ACP isomerase (T2DECAI)
   Trans-Dec-2-enoyl-[acyl-carrier protein] <-> Cis-dec-3-enoyl-[acyl-carrier protein] (n-C10:1)  (cytosol)

50. 3-oxoacyl-[acyl-carrier-protein] synthase (n-C12:1) (3OAS121), EC 2.3.1.41
   Cis-dec-3-enoyl-[acyl-carrier protein] (n-C10:1) + H+ + Malonyl-[acyl-carrier protein] -> 3-oxo-cis-dodec-5-enoyl-[acyl-carrier protein] + Acyl carrier protein + CO2  (cytosol)
   Genes: WP_027881976.1 or WP_027882502.1

51. 3-oxoacyl-[acyl-carrier-protein] reductase (n-C12:1) (3OAR121), EC 1.1.1.100
   3-oxo-cis-dodec-5-enoyl-[acyl-carrier protein] + H+ + NADPH -> (R)-3-hydroxy-cis-dodec-5-enoyl-[acyl-carrier protein] + NADP+  (cytosol)
   Genes: WP_027881651.1 or WP_027881947.1 or WP_027882389.1 or WP_027882504.1 or WP_027882804.1

52. 3-hydroxyacyl-[acyl-carrier-protein] dehydratase (n-C12:1) (3HAD121), EC 4.2.1.61
   (R)-3-hydroxy-cis-dodec-5-enoyl-[acyl-carrier protein] -> H2O + Trans-3-cis-5-dodecenoyl-[acyl-carrier protein]  (cytosol)
   Genes: WP_027883041.1

53. Enoyl-[acyl-carrier-protein] reductase (NADPH) (n-C12:1) (EAR121y), EC 1.3.1.10
   H+ + NADPH + Trans-3-cis-5-dodecenoyl-[acyl-carrier protein] -> Cis-dodec-5-enoyl-[acyl-carrier protein] (n-C12:1) + NADP+  (cytosol)
   Genes: WP_027883007.1

54. 3-oxoacyl-[acyl-carrier-protein] synthase (n-C14:1) (3OAS141), EC 2.3.1.41
   Cis-dodec-5-enoyl-[acyl-carrier protein] (n-C12:1) + H+ + Malonyl-[acyl-carrier protein] -> 3-oxo-cis-myristol-7-eoyl-[acyl-carrier protein] + Acyl carrier protein + CO2  (cytosol)
   Genes: WP_027881976.1 or WP_027882502.1

55. 3-oxoacyl-[acyl-carrier-protein] reductase (n-C14:1) (3OAR141), EC 1.1.1.100
   3-oxo-cis-myristol-7-eoyl-[acyl-carrier protein] + H+ + NADPH -> (R)-3-hydroxy-cis-myristol-7-eoyl-[acyl-carrier protein] + NADP+  (cytosol)
   Genes: WP_027881651.1 or WP_027881947.1 or WP_027882389.1 or WP_027882504.1 or WP_027882804.1

56. 3-hydroxyacyl-[acyl-carrier-protein] dehydratase (n-C14:1) (3HAD141), EC 4.2.1.61
   (R)-3-hydroxy-cis-myristol-7-eoyl-[acyl-carrier protein] -> H2O + Trans-3-cis-7-myristoleoyl-[acyl-carrier protein]  (cytosol)
   Genes: WP_027883041.1

57. Enoyl-[acyl-carrier-protein] reductase (NADPH) (n-C14:1) (EAR141y), EC 1.3.1.10
   H+ + NADPH + Trans-3-cis-7-myristoleoyl-[acyl-carrier protein] -> NADP+ + Cis-tetradec-7-enoyl-[acyl-carrier protein] (n-C14:1)  (cytosol)
   Genes: WP_027883007.1

58. D-alanine-D-alanine ligase (reversible) (ALAALAr), EC 6.3.2.4
   2 D-Alanine + ATP <-> ADP + D-Alanyl-D-alanine + H+ + Phosphate  (cytosol)
   Genes: WP_027881623.1 or WP_027882901.1

59. UDP-N-acetylmuramoyl-L-alanyl-D-glutamyl-meso-2,6-diaminopimeloyl-D-alanyl-D-alanine synthetase (UGMDDS), EC 6.3.2.10
   D-Alanyl-D-alanine + ATP + UDP-N-acetylmuramoyl-L-alanyl-D-gamma-glutamyl-meso-2,6-diaminopimelate -> ADP + H+ + Phosphate + UDP-N-acetylmuramoyl-L-alanyl-D-glutamyl-meso-2,6-diaminopimeloyl-D-alanyl-D-alanine  (cytosol)
   Genes: WP_027881630.1

60. Phospho-N-acetylmuramoyl-pentapeptide-transferase (meso-2,6-diaminopimelate) (PAPPT3), EC 2.7.8.13
   Undecaprenyl phosphate + UDP-N-acetylmuramoyl-L-alanyl-D-glutamyl-meso-2,6-diaminopimeloyl-D-alanyl-D-alanine -> Undecaprenyl-diphospho-N-acetylmuramoyl-L-alanyl-D-glutamyl-meso-2,6-diaminopimeloyl-D-alanyl-D-alanine + UMP  (cytosol)
   Genes: WP_027881629.1

61. UDP-N-acetylglucosamine-N-acetylmuramyl-(pentapeptide)pyrophosphoryl-undecaprenol N-acetylglucosamine transferase (UAGPT3), EC 2.4.1.227
   UDP-N-acetyl-D-glucosamine + Undecaprenyl-diphospho-N-acetylmuramoyl-L-alanyl-D-glutamyl-meso-2,6-diaminopimeloyl-D-alanyl-D-alanine -> H+ + Undecaprenyl-diphospho-N-acetylmuramoyl-(N-acetylglucosamine)-L-ala-D-glu-meso-2,6-diaminopimeloyl-D-ala-D-ala + UDP  (cytosol)
   Genes: WP_027881626.1

62. Ethanolamine ammonia-lyase (ETHAAL), EC 4.3.1.7
   Ethanolamine -> Acetaldehyde + Ammonium  (cytosol)

63. Fatty-acid-CoA ligase (decanoate transport via vectoral Co-A coupling) (FACOAL100t2pp)
   ATP [cytosol] + CoA [cytosol] + Decanoate (n-C10:0) [periplasm] + H+ [periplasm] -> AMP [cytosol] + Decanoyl-CoA (n-C10:0CoA) [cytosol] + H+ [cytosol] + Diphosphate [cytosol]
   Genes: WP_027883576.1 or WP_084640369.1

64. Fatty-acid-CoA thioesterase (decanoate) (FACOAE100), EC 3.1.2.2
   Decanoyl-CoA (n-C10:0CoA) + H2O -> CoA + Decanoate (n-C10:0) + H+  (cytosol)

65. Fatty-acid-CoA ligase (dodecanoate transport via vectoral Co-A coupling) (FACOAL120t2pp)
   ATP [cytosol] + CoA [cytosol] + Dodecanoate (n-C12:0) [periplasm] + H+ [periplasm] -> AMP [cytosol] + Dodecanoyl-CoA (n-C12:0CoA) [cytosol] + H+ [cytosol] + Diphosphate [cytosol]
   Genes: WP_027883576.1 or WP_084640369.1

66. Fatty-acid-CoA ligase (tetradecanoate transport via vectoral Co-A coupling) (FACOAL140t2pp)
   ATP [cytosol] + CoA [cytosol] + H+ [periplasm] + Tetradecanoate (n-C14:0) [periplasm] -> AMP [cytosol] + H+ [cytosol] + Diphosphate [cytosol] + Tetradecanoyl-CoA (n-C14:0CoA) [cytosol]
   Genes: WP_027883576.1 or WP_084640369.1

67. Fatty-acid-CoA thioesterase (tetradecanoate) (FACOAE140), EC 3.1.2.2
   H2O + Tetradecanoyl-CoA (n-C14:0CoA) -> CoA + H+ + Tetradecanoate (n-C14:0)  (cytosol)
   Genes: WP_027883515.1

68. Fatty-acid-CoA ligase (tetradecenoate transport via vectoral Co-A coupling) (FACOAL141t2pp)
   ATP [cytosol] + CoA [cytosol] + H+ [periplasm] + Tetradecenoate (n-C14:1) [periplasm] -> AMP [cytosol] + H+ [cytosol] + Diphosphate [cytosol] + Tetradecenoyl-CoA (n-C14:1CoA) [cytosol]
   Genes: WP_027883576.1

69. Fatty-acid-CoA ligase (hexadecanoate transport via vectoral Co-A coupling) (FACOAL160t2pp)
   ATP [cytosol] + CoA [cytosol] + H+ [periplasm] + Hexadecanoate (n-C16:0) [periplasm] -> AMP [cytosol] + H+ [cytosol] + Palmitoyl-CoA (n-C16:0CoA) [cytosol] + Diphosphate [cytosol]
   Genes: WP_027883576.1 or WP_084640369.1

70. Fatty-acid-CoA thioesterase (hexadecanoate) (FACOAE160), EC 3.1.2.22
   H2O + Palmitoyl-CoA (n-C16:0CoA) -> CoA + H+ + Hexadecanoate (n-C16:0)  (cytosol)
   Genes: WP_027883515.1

71. Fatty-acid-CoA ligase (hexadecenoate transport via vectoral Co-A coupling) (FACOAL161t2pp)
   ATP [cytosol] + CoA [cytosol] + H+ [periplasm] + Hexadecenoate (n-C16:1) [periplasm] -> AMP [cytosol] + H+ [cytosol] + Hexadecenoyl-CoA (n-C16:1CoA) [cytosol] + Diphosphate [cytosol]
   Genes: WP_027883576.1

72. Fatty-acid-CoA thioesterase (hexadecenoate) (FACOAE161)
   H2O + Hexadecenoyl-CoA (n-C16:1CoA) -> CoA + H+ + Hexadecenoate (n-C16:1)  (cytosol)
   Genes: WP_027883515.1

73. Fatty-acid-CoA ligase (octadecanoate transport via vectoral Co-A coupling) (FACOAL180t2pp)
   ATP [cytosol] + CoA [cytosol] + H+ [periplasm] + Octadecanoate (n-C18:0) [periplasm] -> AMP [cytosol] + H+ [cytosol] + Diphosphate [cytosol] + Stearoyl-CoA (n-C18:0CoA) [cytosol]
   Genes: WP_027883576.1

74. Fatty-acid-CoA ligase (octadecenoate transport via vectoral Co-A coupling) (FACOAL181t2pp)
   ATP [cytosol] + CoA [cytosol] + H+ [periplasm] + Octadecenoate (n-C18:1) [periplasm] -> AMP [cytosol] + H+ [cytosol] + Octadecenoyl-CoA (n-C18:1CoA) [cytosol] + Diphosphate [cytosol]
   Genes: WP_027883576.1

75. Fatty-acid-CoA ligase (hexanoate transport via vectoral Co-A coupling) (FACOAL60t2pp)
   ATP [cytosol] + CoA [cytosol] + H+ [periplasm] + Hexanoate (n-C6:0) [periplasm] -> AMP [cytosol] + H+ [cytosol] + Hexanoyl-CoA (n-C6:0CoA) [cytosol] + Diphosphate [cytosol]
   Genes: WP_027883576.1 or WP_084640369.1

76. Fatty-acid-CoA ligase (octanoate transport via vectoral Co-A coupling) (FACOAL80t2pp)
   ATP [cytosol] + CoA [cytosol] + H+ [periplasm] + Octanoate (n-C8:0) [periplasm] -> AMP [cytosol] + H+ [cytosol] + Octanoyl-CoA (n-C8:0CoA) [cytosol] + Diphosphate [cytosol]
   Genes: WP_027883576.1 or WP_084640369.1

77. Fatty-acid-CoA thioesterase (octanoate) (FACOAE80)
   H2O + Octanoyl-CoA (n-C8:0CoA) -> CoA + H+ + Octanoate (n-C8:0)  (cytosol)

78. Glucosamine-1-phosphate N-acetyltransferase (G1PACT), EC 2.3.1.157
   Acetyl-CoA + D-Glucosamine 1-phosphate -> N-Acetyl-D-glucosamine 1-phosphate + CoA + H+  (cytosol)
   Genes: WP_027882404.1

79. UDP-N-acetylglucosamine diphosphorylase (UAGDP), EC 2.7.7.23
   N-Acetyl-D-glucosamine 1-phosphate + H+ + UTP -> Diphosphate + UDP-N-acetyl-D-glucosamine  (cytosol)
   Genes: WP_027882404.1

80. UDP-N-acetylglucosamine 1-carboxyvinyltransferase (UAGCVT), EC 2.5.1.7
   Phosphoenolpyruvate + UDP-N-acetyl-D-glucosamine -> Phosphate + UDP-N-acetyl-3-O-(1-carboxyvinyl)-D-glucosamine  (cytosol)
   Genes: WP_027882606.1

81. UDP-N-acetylenolpyruvoylglucosamine reductase (UAPGR), EC 1.3.1.98
   H+ + NADPH + UDP-N-acetyl-3-O-(1-carboxyvinyl)-D-glucosamine -> NADP+ + UDP-N-acetylmuramate  (cytosol)
   Genes: WP_027881624.1

82. UDP-N-acetylmuramoyl-L-alanine synthetase (UAMAS), EC 6.3.2.8
   L-Alanine + ATP + UDP-N-acetylmuramate -> ADP + H+ + Phosphate + UDP-N-acetylmuramoyl-L-alanine  (cytosol)
   Genes: WP_027881625.1

83. UDP-N-acetylmuramoyl-L-alanyl-D-glutamate synthetase (UAMAGS), EC 6.3.2.9
   ATP + D-Glutamate + UDP-N-acetylmuramoyl-L-alanine -> ADP + H+ + Phosphate + UDP-N-acetylmuramoyl-L-alanyl-D-glutamate  (cytosol)
   Genes: WP_027881628.1

84. UDP-N-acetylmuramoyl-L-alanyl-D-glutamyl-meso-2,6-diaminopimelate synthetase (UAAGDS), EC 6.3.2.13
   Meso-2,6-Diaminoheptanedioate + ATP + UDP-N-acetylmuramoyl-L-alanyl-D-glutamate -> ADP + H+ + Phosphate + UDP-N-acetylmuramoyl-L-alanyl-D-gamma-glutamyl-meso-2,6-diaminopimelate  (cytosol)
   Genes: WP_027882717.1

85. Alpha-D-glucose cytidylyltransferase (G1PCTYT), EC 2.7.7.33
   CTP + D-Glucose 1-phosphate + H+ <-> Diphosphate + CDP-glucose  (cytosol)

86. CDP glucose 4 6 dehydratase (CDPGLC46DH), EC 4.2.1.45
   CDP-glucose -> H2O + CDP-4-dehydro-6-deoxy-D-glucose  (cytosol)

87. CDP 4 dehydro 6 deoxyglucose reductase (CDP4D6DGLCRx)
   H+ + NADH + CDP-4-dehydro-6-deoxy-D-glucose -> H2O + NAD+ + CDP-4-dehydro-3-6-dideoxy-D-glucose  (cytosol)

88. CDP abequose synthase (CDPABEQS)
   H+ + NADH + CDP-4-dehydro-3-6-dideoxy-D-glucose -> NAD+ + CDP-abequose  (cytosol)

89. Glucose-1-phosphate thymidylyltransferase (G1PTT), EC 2.7.7.24
   DTTP + D-Glucose 1-phosphate + H+ -> DTDPglucose + Diphosphate  (cytosol)

90. DTDPglucose 4,6-dehydratase (TDPGDH), EC 4.2.1.46
   DTDPglucose -> DTDP-4-dehydro-6-deoxy-D-glucose + H2O  (cytosol)
   Genes: WP_027882291.1 or WP_036270603.1

91. DTDP-4-dehydrorhamnose 3,5-epimerase (TDPDRE), EC 5.1.3.13
   DTDP-4-dehydro-6-deoxy-D-glucose -> DTDP-4-dehydro-6-deoxy-L-mannose  (cytosol)
   Genes: WP_027883120.1

92. DTDP-4-dehydrorhamnose reductase (TDPDRR), EC 1.1.1.133
   DTDP-4-dehydro-6-deoxy-L-mannose + H+ + NADPH -> DTDP-L-rhamnose + NADP+  (cytosol)
   Genes: WP_027881526.1 or WP_027883122.1

93. UTP-glucose-1-phosphate uridylyltransferase (irreversible) (GALUi), EC 2.7.7.9
   D-Glucose 1-phosphate + H+ + UTP -> Diphosphate + UDPglucose  (cytosol)
   Genes: WP_027883126.1

94. UDPglucose 6-dehydrogenase (UDPGD), EC 1.1.1.22
   H2O + 2 NAD+ + UDPglucose -> 3 H+ + 2 NADH + UDP-D-glucuronate  (cytosol)
   Genes: WP_027882482.1 or WP_051195666.1

95. Glutamine-fructose-6-phosphate transaminase (GF6PTA), EC 2.6.1.16
   D-Fructose 6-phosphate + L-Glutamine -> D-Glucosamine 6-phosphate + L-Glutamate  (cytosol)
   Genes: WP_027881311.1 or WP_027883312.1

96. Phosphoglucosamine mutase (PGAMT), EC 5.4.2.10
   D-Glucosamine 1-phosphate <-> D-Glucosamine 6-phosphate  (cytosol)
   Genes: WP_027881214.1 or WP_027881594.1

97. Mannose-1-phosphate guanylyltransferase (GDP) (MAN1PT2), EC 2.7.7.22
   GDP + H+ + D-Mannose 1-phosphate -> GDP-D-mannose + Phosphate  (cytosol)
   Genes: WP_036270200.1

98. O-antigen Acetyl-Transferase (OACT)
   Acetyl-CoA + Undecaprenyl diphosphate galactose-rhamnose-mannose-abequose -> CoA + Undecaprenyl diphosphate galactose-rhamnose-mannose-abequose-acetyl  (cytosol)

99. Undecaprenyl-diphosphatase (UDCPDP)
   H2O + Undecaprenyl diphosphate -> H+ + Phosphate + Undecaprenyl phosphate  (cytosol)
   Genes: WP_027881926.1

100. Undecaprenyl-diphosphatase (periplasm) (UDCPDPex)
   H2O + Undecaprenyl diphosphate -> H+ + Phosphate + Undecaprenyl phosphate  (extracellular space)
   Genes: WP_027881926.1

Genes: WP_027883041.1, WP_027881651.1, WP_027881947.1, WP_027882389.1, WP_027882504.1, WP_027882804.1, WP_027881976.1, WP_027882502.1, WP_027882260.1, WP_027881623.1, WP_027882901.1, WP_027883007.1, WP_027883515.1, WP_027883576.1, WP_084640369.1, WP_027882404.1, WP_027883126.1, WP_027881311.1, WP_027883312.1, WP_036270200.1, WP_027881629.1, WP_027881214.1, WP_027881594.1, WP_027883120.1, WP_027881526.1, WP_027883122.1, WP_027882291.1, WP_036270603.1, WP_027882717.1, WP_027882606.1, WP_027881626.1, WP_027881628.1, WP_027881625.1, WP_027881624.1, WP_027881926.1, WP_027882482.1, WP_051195666.1, WP_027881630.1